Thiamine biosynthesis in Asaia bogorensis NBRC 16594

Genome GCF_001547995.1 (Alphaproteobacteria); 6 of 11 orthologous groups present.

- ThiC, 4-amino-2-methyl-5-hydroxymethylpyrimidine (HMP) synthase ThiC (COG0422; EC 4.1.99.17): Asbog_RS06755 (WP_231944677.1, 623 aa)
  5-amino-1-(5-phospho-beta-D-ribosyl)imidazole + S-adenosyl-L-methionine = 4-amino-2-methyl-5-(phosphooxymethyl)pyrimidine + CO + 5'-deoxyadenosine + formate + L-methionine + 3 H(+)
- ThiD, Hydroxymethylpyrimidine/phosphomethylpyrimidine kinase (COG0351; EC 2.7.1.49;EC 2.7.4.7): Asbog_RS09600 (WP_062164980.1, 266 aa)
  4-amino-5-hydroxymethyl-2-methylpyrimidine + ATP = 4-amino-2-methyl-5-(phosphooxymethyl)pyrimidine + ADP + H(+); 4-amino-2-methyl-5-(phosphooxymethyl)pyrimidine + ATP = 4-amino-2-methyl-5-(diphosphooxymethyl)pyrimidine + ADP
- ThiS, Sulfur carrier protein ThiS (COG2104): Asbog_RS06490 (WP_062164506.1, 65 aa)
- ThiE, Thiamine monophosphate synthase (COG0352; EC 2.5.1.3): Asbog_RS06500 (WP_062164508.1, 203 aa), Asbog_RS12760 (WP_023979297.1, 196 aa)
  (1) 2-[(2R,5Z)-2-carboxy-4-methylthiazol-5(2H)-ylidene]ethyl phosphate + 4-amino-2-methyl-5-(diphosphooxymethyl)pyrimidine + 2 H(+) = thiamine phosphate + CO2 + diphosphate. (2) 2-(2-carboxy-4-methylthiazol-5-yl)ethyl phosphate + 4-amino-2-methyl-5-(diphosphooxymethyl)pyrimidine + 2 H(+) = thiamine phosphate + CO2 + diphosphate. (3) 4-methyl-5-(2-phosphooxyethyl)-thiazole + 4-amino-2-methyl-5-(diphosphooxymethyl)pyrimidine + H(+) = thiamine phosphate + diphosphate
- ThiG, Thiazole synthase ThiGH, ThiG subunit (COG2022; EC 2.8.1.10): Asbog_RS06495 (WP_062164507.1, 255 aa)
  [ThiS sulfur-carrier protein]-C-terminal-Gly-aminoethanethioate + 2-iminoacetate + 1-deoxy-D-xylulose 5-phosphate = [ThiS sulfur-carrier protein]-C-terminal Gly-Gly + 2-[(2R,5Z)-2-carboxy-4-methylthiazol-5(2H)-ylidene]ethyl phosphate + 2 H2O + H(+)
- ThiL, Thiamine monophosphate kinase (COG0611; EC 2.7.4.16): Asbog_RS06180 (WP_083510741.1, 322 aa)
  thiamine phosphate + ATP = thiamine diphosphate + ADP
Not found in this genome: ThiI (COG0301), ThiH (COG1060), ThiM (COG2145), ThiN (COG1564), ThiR (COG1992)
